A KEGG organism pathway
Organism: Paenibacillus taichungensis (Prokaryotes > Bacteria > Bacilli > Paenibacillus)
Projected from a reference pathway through KEGG orthologs, so not all of it need apply to this organism.
Only part of this genome's gene assignments is listed here.

Genes:
* ACJYJG_29495: GTP cyclohydrolase II [K01497; EC 3.5.4.25]
* trpE (ACJYJG_20400): anthranilate synthase component I [K01657; EC 4.1.3.27]
* ACJYJG_29870: hypothetical protein [K01728; EC 4.2.2.2]
* secE (ACJYJG_27830): preprotein translocase subunit SecE [K03073]
* secG (ACJYJG_00955): preprotein translocase subunit SecG [K03075]
* secY (ACJYJG_27655): preprotein translocase subunit SecY [K03076]
* ffh (ACJYJG_11450): signal recognition particle subunit SRP54 [K03106; EC 3.6.5.4]
* ftsY (ACJYJG_11435): fused signal recognition particle receptor [K03110]
* yajC (ACJYJG_24915): preprotein translocase subunit YajC [K03210]
* hfq (ACJYJG_19450): host factor-I protein [K03666]
* spo0A (ACJYJG_20910): two-component system, response regulator, stage 0 sporulation protein A [K07699]
* ribD (ACJYJG_20705): diaminohydroxyphosphoribosylaminopyrimidine deaminase / 5-amino-6-(5-phosphoribosylamino)uracil reductase [K11752; EC 3.5.4.26, 1.1.1.193]
* secD (ACJYJG_24890): SecD/SecF fusion protein [K12257]
* ACJYJG_22280: peptide ABC transporter substrate-binding protein [K15580]
* ACJYJG_17085: ATP-binding protein [K20487; EC 2.7.13.3]

The pathway described above: Quorum sensing - Paenibacillus taichungensis
KEGG pathway ptac02024
Class: Cellular Processes > Cellular community - prokaryotes
